Organism: Daucus carota subsp. Sativus
Source: CarrotCyc enzyme list, placed on PMN pathways by enzyme name (computationally predicted pathway/genome database)

Reactions in order:
1. UDP-α-D-xylose + a (1→4)-β-D-xylan => UDP + a (1→4)-β-D-xylan (EC 2.4.2.24)
   enzyme: alpha-xylosyltransferase, encoded by DCAR_014577, DCAR_014967, DCAR_010541, DCAR_004483, DCAR_001721, DCAR_004482, DCAR_030902, DCAR_012839, DCAR_025752, DCAR_009285, DCAR_021478, DCAR_018305, DCAR_028256, DCAR_020409
2. UDP-α-D-glucuronate + a (1→4)-β-D-xylan => a glucuronoxylan + UDP (EC 2.4.1)
   no enzyme is linked to this step in the database
3. UDP-β-L-arabinopyranose + a (1→4)-β-D-xylan => an arabinoxylan + UDP (EC 2.4.2)
   no enzyme is linked to this step in the database
   follows step 1

Genes (14): DCAR_014577, DCAR_014967, DCAR_010541, DCAR_004483, DCAR_001721, DCAR_004482, DCAR_030902, DCAR_012839, DCAR_025752, DCAR_009285, DCAR_021478, DCAR_018305, DCAR_028256, DCAR_020409

This is the pathway xylan biosynthesis

Identifier: PWY-5800
Pathway class: Secondary Cell Wall
Linked pathways: UDP-α-D-xylose -> UDP-α-D-xylose biosynthesis
Evidence in the reference record: experimental
References: PMID 17944810

Summary (from the reference record of this pathway):
Xylans are a major group of hemicellulose present in the plant cell wall especially in the secondary cell wall and considered to be the second most abundant biopolymer in the plant kingdom. They consist of an β-(1- 4) linked D-xylosyl back bone partially substituted on C2 or C3 position with α- linked L-arabinose or acetyl esters or 4-O-methyl D-glucuronate or D-glucuronate. The ratio and type of substitution vary from plant to plant and even between cell types with in the same plant. While the primary cell walls of dicot plants have α-D-glucuronate (GlcA) and/or 4-O-methyl-α-D-glucuronate (4-O-Me-GlcA) residues as at O-2 of one out of every 6 to 12 xylosyl residue, the xylans in primary walls of grasses have abundant α-L-arabinofuranosyl side chains attached through (1-3) and (1-2) linkages and have only a small amount of glucuronosyl side chains[PMID 11469588].
